A KEGG organism pathway
Organism: Corynebacterium deserti (Prokaryotes > Bacteria > Actinomycetota > Corynebacterium)
The steps and any description are KEGG's general ones. This genome's genes are matched to them by orthology.

Reactions
* Phenylpyruvate <=> L-Phenylalanine. L-Phenylalanine + 2-Oxoglutarate <=> Phenylpyruvate + L-Glutamate (R00694, EC 2.6.1.9). Catalysed by histidinol-phosphate aminotransferase: pat (CDES_01230), hisC (CDES_09480).
* D-Phenylalanine => Phenylpyruvate. D-Phenylalanine + H2O + Quinone <=> Phenylpyruvate + Ammonia + Hydroquinone (R01374, EC 1.4.5.1). Catalysed by D-amino-acid dehydrogenase: CDES_13655.

This pathway is Phenylalanine metabolism - Corynebacterium deserti.
KEGG pathway cdx00360
Class: Metabolism > Amino acid metabolism
